Organism: Cadophora malorum. Proteins placed by automatic annotation (unreviewed entries).

Sub-pathway: 5-amino-1-(5-phospho-D-ribosyl)imidazole from N(2)-formyl-N(1)-(5-phospho-D-ribosyl)glycinamide
Step 1 of 2: phosphoribosylformylglycinamidine synthase (EC 6.3.5.3). Genes: IFR04_006489 (A0A8H7TJI6)
  N(2)-formyl-N(1)-(5-phospho-beta-D-ribosyl)glycinamide + L-glutamine + ATP + H2O = 2-formamido-N(1)-(5-O-phospho-beta-D-ribosyl)acetamidine + L-glutamate + ADP + phosphate + H(+) [RHEA:17129]
Step 2 of 2: phosphoribosylformylglycinamidine cyclo-ligase (EC 6.3.3.1); phosphoribosylamine--glycine ligase (EC 6.3.4.13). Genes: IFR04_012634 (A0A8H7T8I4)
  2-formamido-N(1)-(5-O-phospho-beta-D-ribosyl)acetamidine + ATP = 5-amino-1-(5-phospho-beta-D-ribosyl)imidazole + ADP + phosphate + H(+) [RHEA:23032]
  5-phospho-beta-D-ribosylamine + glycine + ATP = N(1)-(5-phospho-beta-D-ribosyl)glycinamide + ADP + phosphate + H(+) [RHEA:17453]

Sub-pathway: 5-amino-1-(5-phospho-D-ribosyl)imidazole-4-carboxylate from 5-amino-1-(5-phospho-D-ribosyl)imidazole (carboxylase route)
Step 1 of 1: phosphoribosylaminoimidazole carboxylase (EC 4.1.1.21). Genes: IFR04_003778 (A0A8H8BT76)
  5-amino-1-(5-phospho-D-ribosyl)imidazole-4-carboxylate + H(+) = 5-amino-1-(5-phospho-beta-D-ribosyl)imidazole + CO2 [RHEA:10792]

Sub-pathway: 5-amino-1-(5-phospho-D-ribosyl)imidazole-4-carboxamide from 5-amino-1-(5-phospho-D-ribosyl)imidazole-4-carboxylate
Step 2 of 2: adenylosuccinate lyase (EC 4.3.2.2). Genes: IFR04_003380 (A0A8H8BTW0)
  (2S)-2-[5-amino-1-(5-phospho-beta-D-ribosyl)imidazole-4-carboxamido]succinate = 5-amino-1-(5-phospho-beta-D-ribosyl)imidazole-4-carboxamide + fumarate [RHEA:23920]
  N(6)-(1,2-dicarboxyethyl)-AMP = fumarate + AMP [RHEA:16853]

Sub-pathway: IMP from 5-formamido-1-(5-phospho-D-ribosyl)imidazole-4-carboxamide
Step 1 of 1: IMP cyclohydrolase (EC 3.5.4.10); phosphoribosylaminoimidazolecarboxamide formyltransferase (EC 2.1.2.3). Genes: ADE17 (IFR04_000180, A0A8H7WKW3)
  IMP + H2O = 5-formamido-1-(5-phospho-D-ribosyl)imidazole-4-carboxamide [RHEA:18445]
  (6R)-10-formyltetrahydrofolate + 5-amino-1-(5-phospho-beta-D-ribosyl)imidazole-4-carboxamide = 5-formamido-1-(5-phospho-D-ribosyl)imidazole-4-carboxamide + (6S)-5,6,7,8-tetrahydrofolate [RHEA:22192]

Not placed at a step:
Other members. Genes: IFR04_014161 (A0A8H7T478), IFR04_004999 (A0A8H7WBR5)

Pathway: IMP biosynthesis via de novo pathway (purine metabolism) in Cadophora malorum.
